A KEGG organism pathway
Organism: Crassostrea virginica (eastern oyster) (Eukaryotes > Animals > other Protostomes > Mollusks)
The steps and any description are KEGG's general ones. This genome's genes are matched to them by orthology.

Reaction sequence 1:
Step 1: Pantothenate => D-4'-Phosphopantothenate. ATP + Pantothenate <=> ADP + D-4'-Phosphopantothenate (R03018, EC 2.7.1.33). Catalysed by type II pantothenate kinase: 111136921.
Step 2: D-4'-Phosphopantothenate => (R)-4'-Phosphopantothenoyl-L-cysteine. ATP + D-4'-Phosphopantothenate + L-Cysteine <=> AMP + Diphosphate + (R)-4'-Phosphopantothenoyl-L-cysteine (R04230, EC 6.3.2.51). Catalysed by phosphopantothenate---cysteine ligase (ATP): 111134767.
Step 3: (R)-4'-Phosphopantothenoyl-L-cysteine => Pantetheine 4'-phosphate. (R)-4'-Phosphopantothenoyl-L-cysteine <=> Pantetheine 4'-phosphate + CO2 (R03269, EC 4.1.1.36). Catalysed by phosphopantothenoylcysteine decarboxylase: 111133157.
Step 4: Pantetheine 4'-phosphate <=> Dephospho-CoA. ATP + Pantetheine 4'-phosphate <=> Diphosphate + Dephospho-CoA (R03035, EC 2.7.7.3). Catalysed by phosphopantetheine adenylyltransferase / dephospho-CoA kinase: 111115790.
Step 5: Dephospho-CoA => CoA. ATP + Dephospho-CoA <=> ADP + CoA (R00130, EC 2.7.1.24). Catalysed by phosphopantetheine adenylyltransferase / dephospho-CoA kinase: 111115790.

Reaction sequence 2:
Step 1: Uracil <=> 5,6-Dihydrouracil. 5,6-Dihydrouracil + NADP+ <=> Uracil + NADPH + H+ (R00978, EC 1.3.1.2). Catalysed by dihydropyrimidine dehydrogenase (NADP+): 111119483.
Step 2: 5,6-Dihydrouracil => 3-Ureidopropionate. 5,6-Dihydrouracil + H2O <=> 3-Ureidopropionate (R02269, EC 3.5.2.2). Catalysed by dihydropyrimidinase: 111127104.
Step 3: 3-Ureidopropionate => beta-Alanine. 3-Ureidopropionate + H2O <=> beta-Alanine + CO2 + Ammonia (R00905, EC 3.5.1.6). Catalysed by beta-ureidopropionase: 111132068, 111136918.
Step 4: New starting compound: Thymine => (R)-5,6-Dihydrothymine. (R)-5,6-Dihydrothymine + NADP+ <=> Thymine + NADPH + H+ (R01415, EC 1.3.1.2). Catalysed by dihydropyrimidine dehydrogenase (NADP+): 111119483.
Step 5: (R)-5,6-Dihydrothymine => (R)-3-Ureidoisobutyrate. (R)-5,6-Dihydrothymine + H2O <=> (R)-3-Ureidoisobutyrate (R03055, EC 3.5.2.2). Catalysed by dihydropyrimidinase: 111127104.
Step 6: (R)-3-Ureidoisobutyrate => (R)-3-Amino-2-methylpropanoate. (R)-3-Ureidoisobutyrate + H2O <=> (R)-3-Amino-2-methylpropanoate + CO2 + Ammonia (R04666, EC 3.5.1.6). Catalysed by beta-ureidopropionase: 111132068, 111136918.

Further reactions:
- L-Valine <=> 3-Methyl-2-oxobutanoic acid. L-Valine + 2-Oxoglutarate <=> 3-Methyl-2-oxobutanoic acid + L-Glutamate (R01214, EC 2.6.1.42). Catalysed by branched-chain amino acid aminotransferase: 111110658.
- L-Aspartate => beta-Alanine. L-Aspartate <=> beta-Alanine + CO2 (R00489, EC 4.1.1.11). Catalysed by sulfinoalanine decarboxylase / aspartate 1-decarboxylase: 111099052, 111127946, 111131388, 111135375, 111138329.
- Spermine => 3-Aminopropanal. Spermine + Oxygen + H2O <=> Spermidine + 3-Aminopropanal + Hydrogen peroxide (R09076, EC 1.5.3.17). Catalysed by polyamine oxidase: 111122529.
- 3-Aminopropanal => beta-Alanine. 3-Aminopropanal + NAD+ + H2O <=> beta-Alanine + NADH + H+ (R00904, EC 1.2.1.3). Catalysed by aldehyde dehydrogenase (NAD+): 111103451, 111103498, 111130419.
- CoA + Apo-[acyl-carrier protein] => Acyl-carrier protein + Adenosine 3',5'-bisphosphate. CoA + Apo-[acyl-carrier protein] <=> Adenosine 3',5'-bisphosphate + Acyl-carrier protein (R01625, EC 2.7.8.-). Catalysed by 4'-phosphopantetheinyl transferase: 111111294, 111122830.
- Pantetheine => Pantetheine 4'-phosphate. ATP + Pantetheine <=> ADP + Pantetheine 4'-phosphate (R02971, EC 2.7.1.33). Catalysed by type II pantothenate kinase: 111136921.
- Pantetheine => Pantothenate. Pantetheine + H2O <=> Pantothenate + Cysteamine (R02973, EC 3.5.1.92). Catalysed by pantetheine hydrolase: 111133168, 111135357.
- N-((R)-Pantothenoyl)-L-cysteine => (R)-4'-Phosphopantothenoyl-L-cysteine. ATP + N-((R)-Pantothenoyl)-L-cysteine <=> ADP + (R)-4'-Phosphopantothenoyl-L-cysteine (R04391, EC 2.7.1.33). Catalysed by type II pantothenate kinase: 111136921.

The pathway described above: Pantothenate and CoA biosynthesis - Crassostrea virginica (eastern oyster)
KEGG pathway cvn00770
Class: Metabolism > Metabolism of cofactors and vitamins

Modules complete in this genome:
- Pyrimidine degradation, uracil => beta-alanine, thymine => 3-aminoisobutanoate (M00046)
- Coenzyme A biosynthesis, pantothenate => CoA (M00120)
